A KEGG organism pathway
Organism: Brucella microti (Prokaryotes > Bacteria > Alphaproteobacteria > Brucella)
The steps and any description are KEGG's general ones. This genome's genes are matched to them by orthology.

Reaction sequence 1 (genes listed for only part of it):
1) GTP => Formamidopyrimidine nucleoside triphosphate. GTP + H2O <=> Formamidopyrimidine nucleoside triphosphate (R00428, EC 3.5.4.16). Catalysed by GTP cyclohydrolase IA: folE (BMI_I1082).
2) Formamidopyrimidine nucleoside triphosphate => 2,5-Diaminopyrimidine nucleoside triphosphate. Formamidopyrimidine nucleoside triphosphate + H2O <=> 2,5-Diaminopyrimidine nucleoside triphosphate + Formate (R05046, EC 3.5.4.16). Catalysed by GTP cyclohydrolase IA: folE.
3) 2,5-Diaminopyrimidine nucleoside triphosphate <=> 2,5-Diamino-6-(5'-triphosphoryl-3',4'-trihydroxy-2'-oxopentyl)-amino-4-oxopyrimidine (R05048, EC 3.5.4.16). Catalysed by GTP cyclohydrolase IA: folE.
4) 2,5-Diamino-6-(5'-triphosphoryl-3',4'-trihydroxy-2'-oxopentyl)-amino-4-oxopyrimidine => 7,8-Dihydroneopterin 3'-triphosphate. 7,8-Dihydroneopterin 3'-triphosphate + H2O <=> 2,5-Diamino-6-(5'-triphosphoryl-3',4'-trihydroxy-2'-oxopentyl)-amino-4-oxopyrimidine (R04639, EC 3.5.4.16). Catalysed by GTP cyclohydrolase IA: folE.
5) 7,8-Dihydroneopterin 3'-triphosphate => Dihydroneopterin phosphate. Reaction R04638. No gene is listed for this step.
6) Dihydroneopterin phosphate => 7,8-Dihydroneopterin. Reaction R04621. No gene is listed for this step.
Alternative to steps 5-6: 7,8-Dihydroneopterin 3'-triphosphate => 7,8-Dihydroneopterin. 7,8-Dihydroneopterin 3'-triphosphate + 3 H2O <=> 7,8-Dihydroneopterin + 3 Orthophosphate (R04620, EC 3.1.3.1). Catalysed by alkaline phosphatase: phoA (BMI_I1211).
7) 7,8-Dihydroneopterin => 6-(Hydroxymethyl)-7,8-dihydropterin. 7,8-Dihydroneopterin <=> Glycolaldehyde + 6-(Hydroxymethyl)-7,8-dihydropterin (R03504, EC 4.1.2.25). Catalysed by 7,8-dihydroneopterin aldolase/epimerase/oxygenase: folB (BMI_I1033).
8) 6-(Hydroxymethyl)-7,8-dihydropterin => 6-Hydroxymethyl-7,8-dihydropterin diphosphate. ATP + 6-(Hydroxymethyl)-7,8-dihydropterin <=> AMP + 6-Hydroxymethyl-7,8-dihydropterin diphosphate (R03503, EC 2.7.6.3). Catalysed by 2-amino-4-hydroxy-6-hydroxymethyldihydropteridine diphosphokinase: folK (BMI_I1034).
9) From the product of step 7: 6-(Hydroxymethyl)-7,8-dihydropterin => Dihydropteroate. 6-(Hydroxymethyl)-7,8-dihydropterin + 4-Aminobenzoate <=> Dihydropteroate + H2O (R03066, EC 2.5.1.15). Catalysed by dihydropteroate synthase: folP (BMI_I1032).
10) From the product of step 8: 6-Hydroxymethyl-7,8-dihydropterin diphosphate => Dihydropteroate. 6-Hydroxymethyl-7,8-dihydropterin diphosphate + 4-Aminobenzoate <=> Diphosphate + Dihydropteroate (R03067, EC 2.5.1.15). Catalysed by dihydropteroate synthase: folP.
11) Dihydropteroate => Dihydrofolate. ATP + Dihydropteroate + L-Glutamate <=> ADP + Orthophosphate + Dihydrofolate (R02237, EC 6.3.2.12, 6.3.2.17). Catalysed by dihydrofolate synthase / folylpolyglutamate synthase: folC (BMI_I2128).
12) Dihydrofolate <=> Tetrahydrofolate. Tetrahydrofolate + NAD+ <=> Dihydrofolate + NADH + H+ (R00936, EC 1.5.1.3). Catalysed by dihydrofolate reductase: folA (BMI_I1409). Alternatively: Tetrahydrofolate + NADP+ <=> Dihydrofolate + NADPH + H+ (R00939, EC 1.5.1.3). Catalysed by dihydrofolate reductase: folA.

Reaction sequence 2:
1) GTP => Formamidopyrimidine nucleoside triphosphate. Reaction R00428 (folE), as in step 1 of reaction sequence 1.
2) Formamidopyrimidine nucleoside triphosphate => 2,5-Diaminopyrimidine nucleoside triphosphate. Reaction R05046 (folE), as in step 2 of reaction sequence 1.
3) 2,5-Diaminopyrimidine nucleoside triphosphate => 2,5-Diamino-6-(5'-triphosphoryl-3',4'-trihydroxy-2'-oxopentyl)-amino-4-oxopyrimidine. Reaction R05048 (folE), as in step 3 of reaction sequence 1.
4) 2,5-Diamino-6-(5'-triphosphoryl-3',4'-trihydroxy-2'-oxopentyl)-amino-4-oxopyrimidine => 7,8-Dihydroneopterin 3'-triphosphate. Reaction R04639 (folE), as in step 4 of reaction sequence 1.
5) 7,8-Dihydroneopterin 3'-triphosphate => 6-Carboxy-5,6,7,8-tetrahydropterin. 7,8-Dihydroneopterin 3'-triphosphate + H2O <=> 6-Carboxy-5,6,7,8-tetrahydropterin + Acetaldehyde + Triphosphate (R09959, EC 4.1.2.50). Catalysed by 6-pyruvoyltetrahydropterin/6-carboxytetrahydropterin synthase: queD (BMI_I1996).
6) 6-Carboxy-5,6,7,8-tetrahydropterin => 7-Carboxy-7-carbaguanine. 6-Carboxy-5,6,7,8-tetrahydropterin <=> 7-Carboxy-7-carbaguanine + Ammonia (R10002, EC 4.3.99.3). Catalysed by 7-carboxy-7-deazaguanine synthase: queE (BMI_I1997).
7) 7-Carboxy-7-carbaguanine => 7-Cyano-7-carbaguanine. 2 ATP + Ammonia + 7-Carboxy-7-carbaguanine <=> 2 AMP + 2 Diphosphate + 7-Cyano-7-carbaguanine (R09978, EC 6.3.4.20). Catalysed by 7-cyano-7-deazaguanine synthase: queC (BMI_I1995).
8) 7-Cyano-7-carbaguanine => 7-Aminomethyl-7-carbaguanine. 7-Aminomethyl-7-carbaguanine + 2 NADP+ <=> 7-Cyano-7-carbaguanine + 2 NADPH + 2 H+ (R07605, EC 1.7.1.13). Catalysed by 7-cyano-7-deazaguanine reductase: queF (BMI_I1194).

Further reactions:
GTP => 2,5-Diamino-6-(5-phospho-D-ribosylamino)pyrimidin-4(3H)-one. GTP + 4 H2O <=> Formate + 2,5-Diamino-6-(5-phospho-D-ribosylamino)pyrimidin-4(3H)-one + 2 Orthophosphate (R00425, EC 3.5.4.25). Catalysed by 3,4-dihydroxy 2-butanone 4-phosphate synthase / GTP cyclohydrolase II: ribAB (BMI_I432).
7,8-Dihydroneopterin 3'-triphosphate => 6-Pyruvoyltetrahydropterin. 7,8-Dihydroneopterin 3'-triphosphate <=> 6-Pyruvoyltetrahydropterin + Triphosphate (R04286, EC 4.2.3.12). Catalysed by 6-pyruvoyltetrahydropterin/6-carboxytetrahydropterin synthase: queD.
GTP => (8S)-3',8-Cyclo-7,8-dihydroguanosine 5'-triphosphate. GTP + S-Adenosyl-L-methionine + Reduced acceptor <=> (8S)-3',8-Cyclo-7,8-dihydroguanosine 5'-triphosphate + 5'-Deoxyadenosine + L-Methionine + Acceptor (R09394, EC 4.1.99.22). Catalysed by GTP 3',8-cyclase: moaA (BMI_I956).
(8S)-3',8-Cyclo-7,8-dihydroguanosine 5'-triphosphate => Precursor Z. (8S)-3',8-Cyclo-7,8-dihydroguanosine 5'-triphosphate + H2O <=> Precursor Z + Diphosphate (R11372, EC 4.6.1.17). Catalysed by cyclic pyranopterin monophosphate synthase: moaC (BMI_I1154).
7,8-Dihydroneopterin => 7,8-Dihydroxanthopterin. 7,8-Dihydroneopterin + Oxygen <=> 7,8-Dihydroxanthopterin + Formate + Glycolaldehyde (R11037, EC 1.13.11.81). Catalysed by 7,8-dihydroneopterin aldolase/epimerase/oxygenase: folB.
7,8-Dihydroneopterin <=> 7,8-Dihydromonapterin (R11073, EC 5.1.99.8). Catalysed by 7,8-dihydroneopterin aldolase/epimerase/oxygenase: folB.
Dihydrofolate <=> Folate. Dihydrofolate + NAD+ <=> Folate + NADH + H+ (R02235, EC 1.5.1.3). Catalysed by dihydrofolate reductase: folA.
Folate => Tetrahydrofolate. Tetrahydrofolate + 2 NAD+ <=> Folate + 2 NADH + 2 H+ (R00937, EC 1.5.1.3). Catalysed by dihydrofolate reductase: folA.
Tetrahydrofolate <=> THF-L-glutamate. ATP + Tetrahydrofolate + L-Glutamate <=> ADP + Orthophosphate + THF-L-glutamate (R00942, EC 6.3.2.17). Catalysed by dihydrofolate synthase / folylpolyglutamate synthase: folC.
Folate => Tetrahydrofolate. Tetrahydrofolate + 2 NADP+ <=> Folate + 2 NADPH + 2 H+ (R00940, EC 1.5.1.3). Catalysed by dihydrofolate reductase: folA.
Dihydrofolate <=> Folate. Dihydrofolate + NADP+ <=> Folate + NADPH + H+ (R02236, EC 1.5.1.3). Catalysed by dihydrofolate reductase: folA.
4a-Hydroxytetrahydrobiopterin => Dihydrobiopterin. 4a-Hydroxytetrahydrobiopterin <=> Dihydrobiopterin + H2O (R04734, EC 4.2.1.96). Catalysed by 4a-hydroxytetrahydrobiopterin dehydratase: phhB (BMI_I85).
7,8-Dihydrobiopterin => Tetrahydrobiopterin. Tetrahydrobiopterin + NADP+ <=> 7,8-Dihydrobiopterin + NADPH + H+ (R11765, EC 1.5.1.3). Catalysed by dihydrofolate reductase: folA.
Chorismate => 4-Amino-4-deoxychorismate. Chorismate + L-Glutamine <=> 4-Amino-4-deoxychorismate + L-Glutamate (R01716, EC 2.6.1.85). Catalysed by para-aminobenzoate synthetase component I: BMI_II82.
4-Amino-4-deoxychorismate => 4-Aminobenzoate. 4-Amino-4-deoxychorismate <=> 4-Aminobenzoate + Pyruvate (R05553, EC 4.1.3.38). Catalysed by 4-amino-4-deoxychorismate lyase: BMI_II81.
THF-polyglutamate <=> THF-polyglutamate. ATP + THF-polyglutamate(n) + L-Glutamate <=> ADP + Orthophosphate + THF-polyglutamate(n+1) (R04241, EC 6.3.2.17). Catalysed by dihydrofolate synthase / folylpolyglutamate synthase: folC.

Name of this pathway: Folate biosynthesis - Brucella microti
KEGG pathway bmr00790
Class: Metabolism > Metabolism of cofactors and vitamins

Modules complete in this genome:
Tetrahydrofolate biosynthesis, GTP => THF (M00126)
Molybdenum cofactor biosynthesis, GTP => molybdenum cofactor (M00880)
PreQ1 biosynthesis, GTP => 7-Aminomethyl-7-deazaguanine (M00988)
